# oocyte/zygote/embryo maturation arrest 21

Organism: Mus musculus
Source: Rat Genome Database disease ontology annotations
Evidence codes: ISO sequence orthology

An oocyte/zygote/embryo maturation arrest that is characterized by female infertility caused by zygote arrest due to pronuclei fusion failure and  that has material basis in heterozygous mutation in the CHEK1 gene on chromosome 11q24.2.

Genes annotated directly (1):
- Chek1 (checkpoint kinase 1): ISO from OMIM; ISO from ClinVar PMID:25741868

Identifier: DOID:0061323
Synonyms: CHEK1-related condition; OZEMA21
Parent terms: is a autosomal dominant disease; is a oocyte/zygote/embryo maturation arrest; is a Female Infertility
